A KEGG organism pathway
Organism: Pseudonocardia dioxanivorans (Prokaryotes > Bacteria > Actinomycetota > Pseudonocardia)
Derived from the reference map by orthology, which does not show that the pathway is active here.

Reactions:
  di-trans,poly-cis-Undecaprenyl diphosphate => di-trans,poly-cis-Undecaprenyl phosphate. di-trans,poly-cis-Undecaprenyl diphosphate + H2O <=> di-trans,poly-cis-Undecaprenyl phosphate + Orthophosphate (R05627, EC 3.6.1.27). Catalysed by undecaprenyl-diphosphatase: Psed_5030, Psed_5091.
  UDP-N-acetyl-D-glucosamine + di-trans,poly-cis-Undecaprenyl phosphate => N-Acetyl-alpha-D-glucosaminyl-diphospho-ditrans,octacis-undecaprenol. UDP-N-acetyl-D-glucosamine + di-trans,poly-cis-Undecaprenyl phosphate <=> N-Acetyl-alpha-D-glucosaminyl-diphospho-ditrans,octacis-undecaprenol + UMP (R12859, EC 2.7.8.33). Catalysed by UDP-GlcNAc:undecaprenyl-phosphate/decaprenyl-phosphate GlcNAc-1-phosphate transferase: Psed_1675.

The pathway described above: Teichoic acid biosynthesis - Pseudonocardia dioxanivorans
KEGG pathway pdx00552
Class: Metabolism > Glycan biosynthesis and metabolism
